Siroheme biosynthesis in Methanosarcina thermophila TM-1

Class: Porphyrin-containing compound metabolism. Proteins placed by automatic annotation (unreviewed entries).

Sub-pathway: sirohydrochlorin from precorrin-2
Step 1 of 1: precorrin-2 dehydrogenase (EC 1.3.1.76). Genes: MSTHT_2090 (A0A0E3NCR2)
  precorrin-2 + NAD(+) = sirohydrochlorin + NADH + 2 H(+) [RHEA:15613]
